ecModel (Yeast-Species-GEMs, ec_Komagataella_pastoris_GEM): Sulfur metabolism
Organism: Komagataella pastoris (genes given as their S. cerevisiae orthologs)
18 reactions and 15 genes.

reaction | equation | compartment | EC | gene rule | PMID
ATP adenylyltransferase (No1) | ADP + GTP + H+ + 2.8935e-06 prot_P22108 -> P1-(5'-adenosyl),P4-(5'-guanosyl) tetraphosphate + phosphate | cytoplasm | - | APA2 | -
ATP adenylyltransferase (No1) | GDP + GTP + H+ + 2.8935e-06 prot_P22108 -> P(1),P(4)-bis(5'-guanosyl) tetraphosphate + phosphate | cytoplasm | - | APA2 | -
O-acetylhomoserine (thiol)-lyase (No1) | methanethiol + O-acetyl-L-homoserine + 1.2801e-07 prot_P06106 -> acetate + H+ + L-methionine | cytoplasm | - | MET17 | -
sulfate adenylyltransferase (No1) | ATP + H+ + sulphate + 7.716e-06 prot_P08536 -> 5'-adenylyl sulfate + diphosphate | cytoplasm | - | MET3 | -
adenylyl-sulfate kinase (No1) | 5'-adenylyl sulfate + ATP + 6.3131e-05 prot_Q02196 -> 3'-phospho-5'-adenylyl sulfate + ADP + H+ | cytoplasm | - | MET14 | -
phosphoadenylyl-sulfate reductase (thioredoxin) (No1) | 3'-phospho-5'-adenylyl sulfate + TRX1 + 7.9365e-05 prot_P22803 + 7.9365e-05 prot_P18408 -> adenosine 3',5'-bismonophosphate + 2 H+ + sulphite + TRX1 disulphide | cytoplasm | - | TRX2 and MET16 | -
3',5'-bisphosphate nucleotidase (No1) | adenosine 3',5'-bismonophosphate + H2O + 1.2626e-05 prot_P32179 -> AMP + phosphate | cytoplasm | - | MET22 | -
sulfite reductase (NADPH2) (No1) | 5 H+ + 3 NADPH + sulphite + 1.7806e-06 prot_P39692 + 1.7806e-06 prot_P47169 -> 3 H2O + hydrogen sulfide + 3 NADP(+) | cytoplasm | - | MET10 and MET5 | -
cysteine synthase (No1) | hydrogen sulfide + O-acetyl-L-serine + 1.1973e-06 prot_P06106 -> acetate + H+ + L-cysteine | cytoplasm | - | MET17 | -
cystathionine gamma-synthase (No1) | L-cysteine + O-acetyl-L-homoserine + 2.2957e-06 prot_Q04533 -> acetate + H+ + L-cystathionine | cytoplasm | - | YML082W | -
O-acetylhomoserine (thiol)-lyase (No1) | hydrogen sulfide + O-acetyl-L-homoserine + 2.3148e-05 prot_P06106 -> acetate + H+ + L-homocysteine | cytoplasm | - | MET17 | -
sulfate adenylyltransferase (ADP) (No1) | ADP + H+ + sulphate + 2.8935e-06 prot_P22108 -> 5'-adenylyl sulfate + phosphate | cytoplasm | - | APA2 | -
(R)-lactate:ferricytochrome-c 2-oxidoreductase (arm) | (R)-lactate [cytoplasm] + 2 ferricytochrome c [mitochondrion] -> pmet_r_0001 [cytoplasm] | several | - | (DLD1 and CYC7) or (CYC7 and DLD2) | -
(R)-lactate:ferricytochrome-c 2-oxidoreductase (No1) | pmet_r_0001 [cytoplasm] + 1.8519e-07 prot_P00045 [cytoplasm] + 1.8519e-07 prot_P32891 [cytoplasm] -> 2 ferrocytochrome c [mitochondrion] + pyruvate [cytoplasm] | several | - | DLD1 and CYC7 | -
ferrocytochrome-c:hydrogen-peroxide oxidoreductase (No1) | 2 ferrocytochrome c [mitochondrion] + hydrogen peroxide [mitochondrion] + 2.7778e-07 prot_P00045 [cytoplasm] + 2.7778e-07 prot_P00431 [cytoplasm] -> 2 ferricytochrome c [mitochondrion] + 2 H2O [mitochondrion] | several | - | CYC7 and CCP1 | -
(R)-lactate:ferricytochrome-c 2-oxidoreductase (No1) | (R)-lactate [mitochondrion] + 2 ferricytochrome c [mitochondrion] + 1.8519e-07 prot_P00045 [cytoplasm] + 1.8519e-07 prot_P46681 [cytoplasm] -> 2 ferrocytochrome c [mitochondrion] + pyruvate [mitochondrion] | several | - | DLD2 and CYC7 | -
(S)-lactate:ferricytochrome-c 2-oxidoreductase (No1) | (S)-lactate [cytoplasm] + 2 ferricytochrome c [mitochondrion] + 7.4671e-07 prot_P00045 [cytoplasm] + 7.4671e-07 prot_P00175 [cytoplasm] -> 2 ferrocytochrome c [mitochondrion] + pyruvate [cytoplasm] | several | - | CYC7 and CYB2 | -
(R)-lactate:ferricytochrome-c 2-oxidoreductase (No2) | pmet_r_0001 [cytoplasm] + 1.8519e-07 prot_P00045 [cytoplasm] + 1.8519e-07 prot_P46681 [cytoplasm] -> 2 ferrocytochrome c [mitochondrion] + pyruvate [cytoplasm] | several | - | CYC7 and DLD2 | -